Peptidoglycan recycling in Polynucleobacter meluiroseus

Class: Cell wall biogenesis. Proteins placed by automatic annotation (unreviewed entries).

Member: anhydro-N-acetylmuramic acid kinase (EC 2.7.1.170). Genes: anmK (SAMN06295945_0190, A0A240DY67)
  1,6-anhydro-N-acetyl-beta-muramate + ATP + H2O = N-acetyl-D-muramate 6-phosphate + ADP + H(+) [RHEA:24952]
Member: UDP-N-acetylmuramate L-alanyl-gamma-D-glutamyl-meso-2,6-diaminoheptanedioate ligase (EC 6.3.2.45). Genes: mpl (SAMN06295945_1370, A0A240E0N9)
  UDP-N-acetyl-alpha-D-muramate + L-alanyl-gamma-D-glutamyl-meso-2,6-diaminopimelate + ATP = UDP-N-acetyl-alpha-D-muramoyl-L-alanyl-gamma-D-glutamyl-meso-2,6-diaminopimelate + ADP + phosphate + H(+) [RHEA:29563]
Other members. Genes: nagZ (SAMN06295945_0531, A0A240DYD0)
